Lipoprotein biosynthesis (diacylglyceryl transfer) in Rubellimicrobium rubrum

Class: Protein modification. Proteins placed by automatic annotation (unreviewed entries).

Member: phosphatidylglycerol--prolipoprotein diacylglyceryl transferase (EC 2.5.1.145). Genes: lgt (FHG66_09150, A0A5C4MWY1)
  L-cysteinyl-[prolipoprotein] + a 1,2-diacyl-sn-glycero-3-phospho-(1'-sn-glycerol) = an S-1,2-diacyl-sn-glyceryl-L-cysteinyl-[prolipoprotein] + sn-glycerol 1-phosphate + H(+) [RHEA:56712]
